Gluconeogenesis in Proteiniborus MB09-C3

Genome GCF_030263895.1 (Clostridia); 1 of 6 orthologous groups present.

- PpsA, Phosphoenolpyruvate synthase/pyruvate phosphate dikinase (COG0574; EC 2.7.9.1;EC 2.7.9.2): QO263_RS15460 (WP_285623272.1, 787 aa)
Not found in this genome: PckA (COG1866), PckG (COG1274), Fbp (COG0158), FbpC (COG3855), SuhB (COG0483)
